# Chromatin organisation > post-translational histone modification > PRC1 bifunctional histone ubiquitination and methylation reader complex

Organism: Manihot esculenta
Source: MapMan bin assignment (MapMan store resource 540)

Chromatin organisation > post-translational histone modification > PRC1 bifunctional histone ubiquitination and methylation reader complex > core components (11):
- LOC110605874 (BTB/POZ domain-containing protein At4g08455)
- LOC110612293 (E3 ubiquitin protein ligase DRIP2)
- LOC110615927 (E3 ubiquitin protein ligase DRIP2)
- LOC110616855 (WD repeat and HMG-box DNA-binding protein 1)
- LOC110620167 (E3 ubiquitin protein ligase DRIP2)
- LOC110620840 (E3 ubiquitin protein ligase DRIP2)
- LOC110621073 (chromo domain-containing protein LHP1)
- LOC110622822 (E3 ubiquitin protein ligase DRIP2)
- LOC110623398 (chromo domain-containing protein LHP1)
- LOC110628652 (putative E3 ubiquitin-protein ligase RING1a)
- manes.13g145900

Chromatin organisation > post-translational histone modification > PRC1 bifunctional histone ubiquitination and methylation reader complex > associated factors (20):
LOC110605545, LOC110601176, LOC110621688, LOC110614097, LOC110603579, manes.16g071600, LOC110611370, LOC110604028, LOC110602405, LOC110617068, LOC110627461, LOC110605536, LOC110603734, LOC110627463, LOC110619766, LOC110625768, LOC110627464, LOC110601175, LOC110623022, LOC110606534

Identifier: 12.3.4
Parent bin: Chromatin organisation > post-translational histone modification
Child terms with annotated genes: Chromatin organisation > post-translational histone modification > PRC1 bifunctional histone ubiquitination and methylation reader complex > core components (11); Chromatin organisation > post-translational histone modification > PRC1 bifunctional histone ubiquitination and methylation reader complex > associated factors (20)
